MapMan bin: RNA processing > pre-mRNA splicing > intron-lariat-RNA degrading > intron-lariat-RNA degrading enzyme (DBR1)
Species: Utricularia gibba
Database: MapMan bin assignment (PLAZA 5.0)
Identifier: 16.2.8.1
Parent bin: RNA processing > pre-mRNA splicing > intron-lariat-RNA degrading

Genes assigned to this bin (1):
- unitig_744.g24377
